4-hydroxyphenylacetate degradation in Photorhabdus laumondii subsp. laumondii TTO1

Class: Aromatic compound metabolism. Proteins placed by automatic annotation (unreviewed entries).

Sub-pathway: pyruvate and succinate semialdehyde from 4-hydroxyphenylacetate
Step 1 of 7: flavin reductase (NADH) (EC 1.5.1.36). Genes: hpaC (plu0974, Q7N7X7)
  a reduced flavin + NAD(+) = an oxidized flavin + NADH + 2 H(+) [RHEA:31303]
